(R)-pantothenate biosynthesis in Cellulomonas denverensis

Class: Cofactor biosynthesis. Proteins placed by automatic annotation (unreviewed entries).

Sub-pathway: (R)-pantoate from 3-methyl-2-oxobutanoate
Step 1 of 2: 3-methyl-2-oxobutanoate hydroxymethyltransferase (EC 2.1.2.11). Genes: panB (HGA03_18240, A0A7X6KYN0)
  (6R)-5,10-methylene-5,6,7,8-tetrahydrofolate + 3-methyl-2-oxobutanoate + H2O = 2-dehydropantoate + (6S)-5,6,7,8-tetrahydrofolate [RHEA:11824]
Step 2 of 2: 2-dehydropantoate 2-reductase (EC 1.1.1.169). Genes: HGA03_04660 (A0A7X6QYA0)
  (R)-pantoate + NADP(+) = 2-dehydropantoate + NADPH + H(+) [RHEA:16233]

Sub-pathway: beta-alanine from L-aspartate
Step 1 of 1: aspartate 1-decarboxylase (EC 4.1.1.11). Genes: panD (HGA03_02575, A0A7X6KSN0)
  L-aspartate + H(+) = beta-alanine + CO2 [RHEA:19497]

Sub-pathway: (R)-pantothenate from (R)-pantoate and beta-alanine
Step 1 of 1: pantoate--beta-alanine ligase (AMP-forming) (EC 6.3.2.1). Genes: panC (HGA03_02580, A0A7X6QXV6)
  (R)-pantoate + beta-alanine + ATP = (R)-pantothenate + AMP + diphosphate + H(+) [RHEA:10912]
